Organism: Granulicella pectinivorans. Proteins placed by automatic annotation (unreviewed entries).

Member: anhydro-N-acetylmuramic acid kinase (EC 2.7.1.170). Genes: anmK (SAMN05421771_2137, A0A1I6M9T5)
  1,6-anhydro-N-acetyl-beta-muramate + ATP + H2O = N-acetyl-D-muramate 6-phosphate + ADP + H(+) [RHEA:24952]

Pathway: 1,6-anhydro-N-acetylmuramate degradation (amino-sugar metabolism) in Granulicella pectinivorans.
